One subsystem of Path2Models BMID000000140267, a genome-scale metabolic model of Korarchaeum cryptofilum (strain OPF8): 3 reactions and 6 genes.
The model assigns no subsystems; reactions are grouped by the KEGG pathway of their KEGG reaction, so a group may be only a fragment of its pathway. Arrows are two-way because the pipeline did not curate directions.

1. L-glutamate:NAD+ oxidoreductase (deaminating), EC 1.4.1.2, 1.4.1.3, 1.4.1.4
   H2O + NAD(+) + L-glutamate <=> H(+) + NADH(2-) + NH4(+) + 2-oxoglutarate  (intracellular)
   Genes: KCR_RS00470 [Kcr_0087] or gltA [Kcr_0346] or KCR_RS04045 [Kcr_0781] or KCR_RS04925 [Kcr_0953] or KCR_RS06230 [Kcr_1206] or MetaCyc_GH12_91_MONOMER
   KEGG R00243

2. ATP:acetate phosphotransferase, EC 2.7.2.1, 2.7.2.15
   acetyl phosphate(2-) + ADP <=> acetate + ATP  (intracellular)
   KEGG R00315

3. acetyl-CoA:phosphate acetyltransferase, EC 2.3.1.8
   CoA + acetyl phosphate(2-) <=> acetyl-CoA(4-) + phosphate  (intracellular)
   KEGG R00230

Subsystem: Taurine and hypotaurine metabolism